# RNA biosynthesis > transcriptional regulation > transcriptional repression > transcriptional co-repressor (TPL/TPR)

Organism: Trifolium pratense
Source: MapMan bin assignment (PLAZA 5.0)

Genes assigned to this bin (5):
- TPR.G38602
- TPR.G37293
- TPR.G26470
- TPR.G1654
- TPR.G22777

Identifier: 15.5.51.1
Parent bin: RNA biosynthesis > transcriptional regulation > transcriptional repression
